Pathway: Aminoacyl-tRNA biosynthesis - Maioricimonas rarisocia
KEGG pathway mri00970
Organism: Maioricimonas rarisocia (Prokaryotes > Bacteria > Planctomycetota > Maioricimonas)
Projected from a reference pathway through KEGG orthologs, so not all of it need apply to this organism.
Class: Genetic Information Processing > Translation

[Reactions]
* L-Tyrosine => L-Tyrosyl-tRNA(Tyr). ATP + L-Tyrosine + tRNA(Tyr) <=> AMP + Diphosphate + L-Tyrosyl-tRNA(Tyr) (R02918, EC 6.1.1.1). Catalysed by tyrosyl-tRNA synthetase: tyrS (Mal4_34830).
* L-Alanine => L-Alanyl-tRNA. ATP + L-Alanine + tRNA(Ala) <=> AMP + Diphosphate + L-Alanyl-tRNA (R03038, EC 6.1.1.7). Catalysed by alanyl-tRNA synthetase: alaS (Mal4_22860).
* L-Arginine => L-Arginyl-tRNA(Arg). ATP + L-Arginine + tRNA(Arg) <=> AMP + Diphosphate + L-Arginyl-tRNA(Arg) (R03646, EC 6.1.1.19). Catalysed by arginyl-tRNA synthetase: argS (Mal4_11920).
* L-Asparagine => L-Asparaginyl-tRNA(Asn). ATP + L-Asparagine + tRNA(Asn) <=> AMP + Diphosphate + L-Asparaginyl-tRNA(Asn) (R03648, EC 6.1.1.22). Catalysed by asparaginyl-tRNA synthetase: asnS (Mal4_01710).
* L-Asparaginyl-tRNA(Asn) => L-Aspartyl-tRNA(Asn). L-Asparaginyl-tRNA(Asn) + L-Glutamate + Orthophosphate + ADP <=> L-Aspartyl-tRNA(Asn) + L-Glutamine + ATP + H2O (R04212, EC 6.3.5.6). Catalysed by aspartyl-tRNA(Asn)/glutamyl-tRNA(Gln) amidotransferase subunit A: gatA_1 (Mal4_00940), gatA_2 (Mal4_42980); aspartyl-tRNA(Asn)/glutamyl-tRNA(Gln) amidotransferase subunit B: gatB (Mal4_42970); aspartyl-tRNA(Asn)/glutamyl-tRNA(Gln) amidotransferase subunit C: gatC (Mal4_42990).
* L-Cysteine => L-Cysteinyl-tRNA(Cys). ATP + L-Cysteine + tRNA(Cys) <=> AMP + Diphosphate + L-Cysteinyl-tRNA(Cys) (R03650, EC 6.1.1.16). Catalysed by cysteinyl-tRNA synthetase: cysS (Mal4_43650).
* L-Glutamine => Glutaminyl-tRNA. ATP + L-Glutamine + tRNA(Gln) <=> AMP + Diphosphate + Glutaminyl-tRNA (R03652, EC 6.1.1.18). Catalysed by glutaminyl-tRNA synthetase: glnS (Mal4_54700).
* Glutaminyl-tRNA => L-Glutamyl-tRNA(Gln). Glutaminyl-tRNA + L-Glutamate + Orthophosphate + ADP <=> L-Glutamyl-tRNA(Gln) + L-Glutamine + ATP + H2O (R03905, EC 6.3.5.7). Catalysed by aspartyl-tRNA(Asn)/glutamyl-tRNA(Gln) amidotransferase subunit A: gatA_1, gatA_2; aspartyl-tRNA(Asn)/glutamyl-tRNA(Gln) amidotransferase subunit B: gatB; aspartyl-tRNA(Asn)/glutamyl-tRNA(Gln) amidotransferase subunit C: gatC.
* Glycine => Glycyl-tRNA(Gly). ATP + Glycine + tRNA(Gly) <=> AMP + Diphosphate + Glycyl-tRNA(Gly) (R03654, EC 6.1.1.14). Catalysed by glycyl-tRNA synthetase: glyQS (Mal4_13830).
* L-Histidine => L-Histidyl-tRNA(His). ATP + L-Histidine + tRNA(His) <=> AMP + Diphosphate + L-Histidyl-tRNA(His) (R03655, EC 6.1.1.21). Catalysed by histidyl-tRNA synthetase: hisS (Mal4_37750).
* L-Isoleucine => L-Isoleucyl-tRNA(Ile). ATP + L-Isoleucine + tRNA(Ile) <=> AMP + Diphosphate + L-Isoleucyl-tRNA(Ile) (R03656, EC 6.1.1.5). Catalysed by isoleucyl-tRNA synthetase: ileS (Mal4_47020).
* L-Leucine => L-Leucyl-tRNA. ATP + L-Leucine + tRNA(Leu) <=> AMP + Diphosphate + L-Leucyl-tRNA (R03657, EC 6.1.1.4). Catalysed by leucyl-tRNA synthetase: leuS (Mal4_38090).
* L-Lysine => L-Lysyl-tRNA. ATP + L-Lysine + tRNA(Lys) <=> AMP + Diphosphate + L-Lysyl-tRNA (R03658, EC 6.1.1.6). Catalysed by lysyl-tRNA synthetase, class II: lysS (Mal4_05510).
* L-Methionine => L-Methionyl-tRNA. ATP + L-Methionine + tRNA(Met) <=> AMP + Diphosphate + L-Methionyl-tRNA (R03659, EC 6.1.1.10). Catalysed by methionyl-tRNA synthetase: metG (Mal4_32840).
* L-Methionyl-tRNA + 10-Formyltetrahydrofolate <=> Tetrahydrofolate + N-Formylmethionyl-tRNA (R03940, EC 2.1.2.9). Catalysed by methionyl-tRNA formyltransferase: fmt (Mal4_35110).
* L-Phenylalanine => L-Phenylalanyl-tRNA(Phe). ATP + L-Phenylalanine + tRNA(Phe) <=> AMP + Diphosphate + L-Phenylalanyl-tRNA(Phe) (R03660, EC 6.1.1.20). Catalysed by phenylalanyl-tRNA synthetase alpha chain: pheS (Mal4_14120); phenylalanyl-tRNA synthetase beta chain: pheT (Mal4_08760).
* L-Proline => L-Prolyl-tRNA(Pro). ATP + L-Proline + tRNA(Pro) <=> AMP + Diphosphate + L-Prolyl-tRNA(Pro) (R03661, EC 6.1.1.15). Catalysed by prolyl-tRNA synthetase: proS (Mal4_21350).
* L-Serine => L-Seryl-tRNA(Ser). ATP + L-Serine + tRNA(Ser) <=> AMP + Diphosphate + L-Seryl-tRNA(Ser) (R03662, EC 6.1.1.11). Catalysed by seryl-tRNA synthetase: serS (Mal4_11720).
* L-Threonine => L-Threonyl-tRNA(Thr). ATP + L-Threonine + tRNA(Thr) <=> AMP + Diphosphate + L-Threonyl-tRNA(Thr) (R03663, EC 6.1.1.3). Catalysed by threonyl-tRNA synthetase: thrS (Mal4_46150).
* L-Tryptophan => L-Tryptophanyl-tRNA(Trp). ATP + L-Tryptophan + tRNA(Trp) <=> AMP + Diphosphate + L-Tryptophanyl-tRNA(Trp) (R03664, EC 6.1.1.2). Catalysed by tryptophanyl-tRNA synthetase: trpS (Mal4_57670).
* L-Valine => L-Valyl-tRNA(Val). ATP + L-Valine + tRNA(Val) <=> AMP + Diphosphate + L-Valyl-tRNA(Val) (R03665, EC 6.1.1.9). Catalysed by valyl-tRNA synthetase: valS (Mal4_10730).
* L-Aspartate => L-Aspartyl-tRNA(Asp). tRNA(Asp) + L-Aspartate + ATP <=> L-Aspartyl-tRNA(Asp) + Diphosphate + AMP (R05577, EC 6.1.1.12). Catalysed by aspartyl-tRNA synthetase: aspS (Mal4_34970).
* L-Glutamate => L-Glutamyl-tRNA(Glu). tRNA(Glu) + L-Glutamate + ATP <=> L-Glutamyl-tRNA(Glu) + Diphosphate + AMP (R05578, EC 6.1.1.17). Catalysed by glutamyl-tRNA synthetase: gltX (Mal4_54580).
* L-Serine => L-Seryl-tRNA(Sec). ATP + L-Serine + tRNA(Sec) <=> AMP + Diphosphate + L-Seryl-tRNA(Sec) (R08218, EC 6.1.1.11). Catalysed by seryl-tRNA synthetase: serS.

[Other genes on the map]
* Mal4_11600: tRNA-Ala [K14218]
* Mal4_14090: tRNA-Ala [K14218]
* Mal4_35250: tRNA-Ala [K14218]
* Mal4_09890: tRNA-Arg [K14219]
* Mal4_17210: tRNA-Arg [K14219]
* Mal4_24040: tRNA-Arg [K14219]
* Mal4_24220: tRNA-Arg [K14219]
* Mal4_44580: tRNA-Arg [K14219]
* Mal4_02330: tRNA-Asn [K14220]
* Mal4_10100: tRNA-Asp [K14221]
* Mal4_10350: tRNA-Asp [K14221]
* Mal4_24970: tRNA-Cys [K14222]
* Mal4_18760: tRNA-Gln [K14223]
* Mal4_37490: tRNA-Gln [K14223]
* Mal4_41540: tRNA-Glu [K14224]
* Mal4_57230: tRNA-Glu [K14224]
* Mal4_10080: tRNA-Gly [K14225]
* Mal4_11220: tRNA-Gly [K14225]
* Mal4_34780: tRNA-Gly [K14225]
* Mal4_41770: tRNA-Gly [K14225]
* Mal4_10160: tRNA-His [K14226]
* Mal4_27890: tRNA-His [K14226]
* Mal4_14100: tRNA-Ile [K14227]
* Mal4_10110: tRNA-Ser [K14228]
* Mal4_10120: tRNA-Leu [K14228]
* Mal4_11330: tRNA-Leu [K14228]
* Mal4_14680: tRNA-Leu [K14228]
* Mal4_17530: tRNA-Ser [K14228]
* Mal4_19790: tRNA-Leu [K14228]
* Mal4_36920: tRNA-Leu [K14228]
* Mal4_10360: tRNA-Lys [K14229]
* Mal4_15240: tRNA-Lys [K14229]
* Mal4_06650: tRNA-Met [K14230]
* Mal4_33210: tRNA-Met [K14230]
* Mal4_40660: tRNA-Met [K14230]
* Mal4_04510: tRNA-Phe [K14231]
* Mal4_12430: tRNA-Pro [K14232]
* Mal4_48430: tRNA-Pro [K14232]
* Mal4_51950: tRNA-Pro [K14232]
* Mal4_23170: tRNA-Ser [K14233]
* Mal4_29700: tRNA-Ser [K14233]
* Mal4_47930: tRNA-Ser [K14233]
* Mal4_56270: tRNA-Ser [K14233]
* Mal4_41750: tRNA-Thr [K14234]
* Mal4_41780: tRNA-Thr [K14234]
* Mal4_42600: tRNA-Thr [K14234]
* Mal4_41810: tRNA-Trp [K14235]
* Mal4_41760: tRNA-Tyr [K14236]
* Mal4_05830: tRNA-Val [K14237]
* Mal4_28390: tRNA-Val [K14237]
* Mal4_45640: tRNA-Val [K14237]
